Phosphatidylcholine biosynthesis in Cercospora zeae-maydis SCOH1-5

Class: Phospholipid metabolism. Proteins placed by automatic annotation (unreviewed entries).

Member: phosphatidylethanolamine N-methyltransferase (EC 2.1.1.17). Genes: CERZMDRAFT_64356 (A0A6A6FUE7)
  a 1,2-diacyl-sn-glycero-3-phosphoethanolamine + S-adenosyl-L-methionine = a 1,2-diacyl-sn-glycero-3-phospho-N-methylethanolamine + S-adenosyl-L-homocysteine + H(+) [RHEA:11164]
Member: phosphatidyl-N-methylethanolamine N-methyltransferase (EC 2.1.1.71). Genes: CERZMDRAFT_71569 (A0A6A6F2X6)
  a 1,2-diacyl-sn-glycero-3-phospho-N-methylethanolamine + S-adenosyl-L-methionine = a 1,2-diacyl-sn-glycero-3-phospho-N,N-dimethylethanolamine + S-adenosyl-L-homocysteine + H(+) [RHEA:32735]
  a 1,2-diacyl-sn-glycero-3-phospho-N,N-dimethylethanolamine + S-adenosyl-L-methionine = a 1,2-diacyl-sn-glycero-3-phosphocholine + S-adenosyl-L-homocysteine + H(+) [RHEA:32739]
